L-phenylalanine degradation in Chryseobacterium populi

Class: Amino-acid degradation. Proteins placed by automatic annotation (unreviewed entries).

Other members. Genes: PMI13_00922 (J3CLS4)
